MapMan bin: RNA biosynthesis > transcriptional regulation > Homeobox  transcription factor superfamily
Species: Musa acuminata
Database: MapMan bin assignment (PLAZA 5.0)
Identifier: 15.5.3
Parent bin: RNA biosynthesis > transcriptional regulation
Child terms with annotated genes: RNA biosynthesis > transcriptional regulation > Homeobox  transcription factor superfamily > transcription factor (HD-ZIP I/II) (66); RNA biosynthesis > transcriptional regulation > Homeobox  transcription factor superfamily > transcription factor (PINTOX) (1); RNA biosynthesis > transcriptional regulation > Homeobox  transcription factor superfamily > transcription factor (NDX) (1); RNA biosynthesis > transcriptional regulation > Homeobox  transcription factor superfamily > transcription factor (zf-HD) (31); RNA biosynthesis > transcriptional regulation > Homeobox  transcription factor superfamily > transcription factor (HD-ZIP III) (9); RNA biosynthesis > transcriptional regulation > Homeobox  transcription factor superfamily > transcription factor (HD-ZIP IV) (21); RNA biosynthesis > transcriptional regulation > Homeobox  transcription factor superfamily > transcription factor (KNOX) (21); RNA biosynthesis > transcriptional regulation > Homeobox  transcription factor superfamily > transcription factor (BEL) (31); RNA biosynthesis > transcriptional regulation > Homeobox  transcription factor superfamily > transcription factor (WOX) (28); RNA biosynthesis > transcriptional regulation > Homeobox  transcription factor superfamily > transcription factor (PHD) (2); RNA biosynthesis > transcriptional regulation > Homeobox  transcription factor superfamily > transcription factor (LD) (2)

RNA biosynthesis > transcriptional regulation > Homeobox  transcription factor superfamily > transcription factor (HD-ZIP I/II) (66):
Ma00_g01210, Ma01_g01040, Ma01_g05860, Ma01_g09600, Ma01_g11970, Ma01_g14830, Ma01_g15000, Ma01_g16070, Ma01_g20810, Ma02_g06450, Ma02_g09320, Ma02_g11850, Ma02_g16540, Ma03_g06140, Ma03_g06540, Ma03_g07650, Ma03_g16090, Ma03_g22390, Ma04_g00530, Ma04_g01270, Ma04_g06480, Ma04_g07150, Ma04_g13420, Ma04_g14060, Ma04_g20110,
Ma04_g24160, Ma04_g28190, Ma05_g05020, Ma05_g13500, Ma06_g01730, Ma06_g11790, Ma06_g12120, Ma06_g26230, Ma06_g31880, Ma06_g33400, Ma06_g38370, Ma07_g02340, Ma07_g05110, Ma07_g07000, Ma07_g08670, Ma07_g09560, Ma07_g11380, Ma07_g11540, Ma07_g12570, Ma07_g15860, Ma07_g22470, Ma07_g27510, Ma07_g28560, Ma08_g04940, Ma08_g23500,
Ma08_g26680, Ma08_g27210, Ma08_g31580, Ma09_g09410, Ma09_g14020, Ma09_g14370, Ma09_g15100, Ma09_g17750, Ma09_g26830, Ma10_g18820, Ma10_g23350, Ma10_g24710, Ma10_g25630, Ma10_g27340, Ma10_g30260, Ma11_g19340

RNA biosynthesis > transcriptional regulation > Homeobox  transcription factor superfamily > transcription factor (PINTOX) (1):
Ma07_g08350

RNA biosynthesis > transcriptional regulation > Homeobox  transcription factor superfamily > transcription factor (NDX) (1):
Ma03_g25080

RNA biosynthesis > transcriptional regulation > Homeobox  transcription factor superfamily > transcription factor (zf-HD) (31):
Ma00_g02360, Ma01_g06820, Ma02_g24900, Ma03_g18210, Ma03_g19900, Ma03_g21200, Ma03_g32310, Ma04_g07880, Ma04_g14890, Ma05_g05240, Ma06_g03870, Ma06_g04380, Ma06_g10650, Ma06_g18820, Ma06_g23540, Ma06_g25560, Ma06_g29010, Ma06_g30610, Ma06_g32310, Ma07_g02510, Ma07_g19340, Ma07_g20450, Ma07_g27080, Ma08_g09070, Ma08_g27670,
Ma09_g07750, Ma10_g00720, Ma10_g11300, Ma10_g20440, Ma10_g29750, Ma10_g30220

RNA biosynthesis > transcriptional regulation > Homeobox  transcription factor superfamily > transcription factor (HD-ZIP III) (9):
Ma08_g20910, Ma05_g02340, Ma05_g06330, Ma04_g34900, Ma02_g14880, Ma08_g02850, Ma04_g38190, Ma05_g20850, Ma07_g01070

RNA biosynthesis > transcriptional regulation > Homeobox  transcription factor superfamily > transcription factor (HD-ZIP IV) (21):
Ma01_g12040, Ma02_g16890, Ma03_g12140, Ma03_g16420, Ma03_g24370, Ma04_g19480, Ma05_g10260, Ma05_g14050, Ma05_g22440, Ma06_g07610, Ma07_g00200, Ma07_g11090, Ma08_g07130, Ma08_g27970, Ma09_g19200, Ma10_g04750, Ma10_g17830, Ma10_g25860, Ma11_g03160, Ma11_g20050, Ma11_g24180

RNA biosynthesis > transcriptional regulation > Homeobox  transcription factor superfamily > transcription factor (KNOX) (21):
Ma07_g28550, Ma02_g15040, Ma06_g06250, Ma11_g04850, Ma04_g38730, Ma07_g08020, Ma05_g01900, Ma10_g28690, Ma04_g03230, Ma04_g23430, Ma02_g00950, Ma07_g05260, Ma03_g27410, Ma08_g10350, Ma03_g13000, Ma04_g34820, Ma10_g03700, Ma08_g04950, Ma04_g27020, Ma01_g20090, Ma04_g14590

RNA biosynthesis > transcriptional regulation > Homeobox  transcription factor superfamily > transcription factor (BEL) (31):
Ma01_g01710, Ma01_g16770, Ma01_g20620, Ma02_g06290, Ma02_g08330, Ma02_g08340, Ma02_g21280, Ma03_g30440, Ma04_g02700, Ma04_g04510, Ma04_g06630, Ma04_g07430, Ma04_g12180, Ma04_g13610, Ma04_g14630, Ma04_g23450, Ma05_g03010, Ma05_g06780, Ma05_g08540, Ma06_g08780, Ma06_g19530, Ma07_g14900, Ma07_g28650, Ma09_g19600, Ma09_g22080,
Ma10_g00380, Ma10_g02360, Ma10_g07760, Ma10_g10440, Ma10_g22500, Ma11_g07300

RNA biosynthesis > transcriptional regulation > Homeobox  transcription factor superfamily > transcription factor (WOX) (28):
Ma00_g02330 Ma01_g11240 Ma02_g17830 Ma03_g09320 Ma03_g15230 Ma04_g32050 Ma04_g35950 Ma04_g37130 Ma05_g10820 Ma05_g30100 Ma05_g31600 Ma06_g17450 Ma07_g04160 Ma07_g07440 Ma07_g14800 Ma07_g19510 Ma08_g01470 Ma08_g01860 Ma08_g19830 Ma08_g27800 Ma09_g04070 Ma09_g04950 Ma09_g06490 Ma09_g10950 Ma10_g04930
Ma10_g08360 Ma10_g12990 Ma10_g26500

RNA biosynthesis > transcriptional regulation > Homeobox  transcription factor superfamily > transcription factor (PHD) (2):
Ma08_g24640, Ma05_g01460

RNA biosynthesis > transcriptional regulation > Homeobox  transcription factor superfamily > transcription factor (LD) (2):
Ma01_g04870, Ma11_g10550
